A KEGG organism pathway
Organism: Corynebacterium ureicelerivorans (Prokaryotes > Bacteria > Actinomycetota > Corynebacterium)
Derived from the reference map by orthology, which does not show that the pathway is active here.

Reactions
- L-Glutamate => gamma-L-Glutamyl-L-cysteine. ATP + L-Glutamate + L-Cysteine <=> ADP + Orthophosphate + gamma-L-Glutamyl-L-cysteine (R00894, EC 6.3.2.2). Catalysed by glutamate---cysteine ligase / carboxylate-amine ligase: CUREI_09910.
- 5-Oxoproline => L-Glutamate. ATP + 5-Oxoproline + 2 H2O <=> ADP + Orthophosphate + L-Glutamate (R00251, EC 3.5.2.9). Catalysed by 5-oxoprolinase (ATP-hydrolysing) subunit A: CUREI_03900.
- Glutathione => Cys-Gly + L-Glutamate. Glutathione + H2O <=> Cys-Gly + L-Glutamate (R00494, EC 3.4.19.13). Catalysed by gamma-glutamyltranspeptidase / glutathione hydrolase: CUREI_03570.
- Cys-Gly => Glycine + L-Cysteine. Cys-Gly + H2O <=> L-Cysteine + Glycine (R00899, EC 3.4.11.1, 3.4.11.2). Catalysed by leucyl aminopeptidase: CUREI_08095; aminopeptidase N: CUREI_09010.
- Glutathione + L-Amino acid => (5-L-Glutamyl)-L-amino acid + Cys-Gly. Glutathione + L-Amino acid <=> Cys-Gly + (5-L-Glutamyl)-L-amino acid (R01262, EC 2.3.2.2). Catalysed by gamma-glutamyltranspeptidase / glutathione hydrolase: CUREI_03570.
- R-S-Glutathione => R-S-Cysteinylglycine + L-Glutamate. R-S-Glutathione + H2O <=> R-S-Cysteinylglycine + L-Glutamate (R03916, EC 2.3.2.2). Catalysed by gamma-glutamyltranspeptidase / glutathione hydrolase: CUREI_03570.
- R-S-Cysteinylglycine => S-Substituted L-cysteine + Glycine. R-S-Cysteinylglycine + H2O <=> S-Substituted L-cysteine + Glycine (R04951, EC 3.4.11.1, 3.4.11.2). Catalysed by leucyl aminopeptidase: CUREI_08095; aminopeptidase N: CUREI_09010.
- NADP+ => NADPH. Isocitrate + NADP+ <=> 2-Oxoglutarate + CO2 + NADPH + H+ (R00267, EC 1.1.1.42). Catalysed by isocitrate dehydrogenase: CUREI_02130.
- NADP+ => NADPH. 6-Phospho-D-gluconate + NADP+ <=> D-Ribulose 5-phosphate + CO2 + NADPH + H+ (R01528, EC 1.1.1.44). Catalysed by 6-phosphogluconate dehydrogenase: CUREI_05980.
- NADP+ => NADPH. beta-D-Glucose 6-phosphate + NADP+ <=> D-Glucono-1,5-lactone 6-phosphate + NADPH + H+ (R02736, EC 1.1.1.363, 1.1.1.49). Catalysed by glucose-6-phosphate 1-dehydrogenase: CUREI_06415, CUREI_10300.

This pathway is Glutathione metabolism - Corynebacterium ureicelerivorans.
KEGG pathway cuv00480
Class: Metabolism > Metabolism of other amino acids
